L-alanine degradation II (to D-lactate) in Penicillium solitum
Subsystem of Psolitum (Penicillium-GEMs), a genome-scale metabolic model of Penicillium solitum. It holds 3 reactions and 3 genes.
The model file names no subsystems; reactions are grouped by the subsystem or pathway that their identifiers have in BiGG, VMH, KEGG or MetaCyc, so a group may be only a fragment of its pathway.

reaction | equation | compartment | EC | gene rule | PMID
no name ENZRXN-261 | NADH + H+ + pyruvate => NAD+ + (R)-lactate | CCO-CYTOSOL | - | PENSP10T00000004252 | -
no name ENZRXN-13592 | 2-oxoglutarate + L-alanine <=> L-glutamate + pyruvate | CCO-CYTOSOL | - | PENSP10T00000008883 | -
no name ENZRXN-13519 | NAD+ + L-glutamate + H2O <=> ammonium + H+ + 2-oxoglutarate + NADH | CCO-CYTOSOL | - | PENSP10T00000009565 | -

Genes: PENSP10T00000004252, PENSP10T00000008883, PENSP10T00000009565